Bora
Organism: Mus musculus (translated from human by orthology)
Modification: phosphorylation
Evidence: text mining, prediction, high-throughput screens or automatic expansion of pathway diagrams; not curated as such by hand; the effect may be indirect
Protein name: Protein aurora borealis

Proteins and sites reported downstream:
- Plk1: Thr210 [REACH, Sparser; PMID 26206521, 28126323, 30832234]